Heme biosynthesis in Methylotuvimicrobium alcaliphilum 20Z

Genome GCF_000968535.2 (Gammaproteobacteria); 12 of 14 orthologous groups present.

- GlnS, Glutamyl-tRNA synthetase (COG0008; EC 6.1.1.17): MEALZ_RS05555 (WP_014147629.1, 467 aa), MEALZ_RS11465 (WP_014148799.1, 552 aa), MEALZ_RS13925 (WP_068794389.1, 297 aa)
  tRNA(Glu) + L-glutamate + ATP = L-glutamyl-tRNA(Glu) + AMP + diphosphate
- HemA, Glutamyl-tRNA reductase (COG0373; EC 1.2.1.70): MEALZ_RS16495 (WP_014149792.1, 424 aa)
  (S)-4-amino-5-oxopentanoate + tRNA(Glu) + NADP(+) = L-glutamyl-tRNA(Glu) + NADPH + H(+)
- HemL, Glutamate-1-semialdehyde aminotransferase (COG0001; EC 5.4.3.8): MEALZ_RS17435 (WP_014149969.1, 426 aa)
  (S)-4-amino-5-oxopentanoate = 5-aminolevulinate
- HemB, Delta-aminolevulinic acid dehydratase (porphobilinogen synthase) (COG0113; EC 4.2.1.24): MEALZ_RS16975 (WP_014149886.1, 339 aa)
  2 5-aminolevulinate = porphobilinogen + 2 H2O + H(+)
- HemC, Porphobilinogen deaminase (COG0181; EC 2.5.1.61): MEALZ_RS15030 (WP_014149502.1, 307 aa)
  4 porphobilinogen + H2O = hydroxymethylbilane + 4 NH4(+)
- HemD, Uroporphyrinogen-III synthase (COG1587; EC 4.2.1.75): MEALZ_RS15025 (WP_014149501.1, 256 aa)
  hydroxymethylbilane = uroporphyrinogen III + H2O
- HemE, Uroporphyrinogen-III decarboxylase (COG0407; EC 4.1.1.37): MEALZ_RS07050 (WP_014147927.1, 342 aa), MEALZ_RS15775 (WP_014149657.1, 355 aa)
  uroporphyrinogen III + 4 H(+) = coproporphyrinogen III + 4 CO2
- HemF, Coproporphyrinogen III oxidase, oxygen-dependent (COG0408; EC 1.3.3.3): MEALZ_RS17315 (WP_014149951.1, 306 aa)
  coproporphyrinogen III + O2 + 2 H(+) = protoporphyrinogen IX + 2 CO2 + 2 H2O
- HemN, Coproporphyrinogen III oxidase, SAM-dependent (COG0635; EC 1.3.98.3): MEALZ_RS00795 (WP_014146670.1, 382 aa), MEALZ_RS12245 (WP_014148956.1, 458 aa)
  coproporphyrinogen III + 2 S-adenosyl-L-methionine = protoporphyrinogen IX + 2 5'-deoxyadenosine + 2 L-methionine + 2 CO2
- HemJ, Protoporphyrinogen oxidase HemJ (COG1981; EC 1.3.99.-): MEALZ_RS05015 (WP_014147522.1, 141 aa), MEALZ_RS05705 (WP_014147656.1, 134 aa)
- HemH, Protoheme ferro-lyase (ferrochelatase) (COG0276; EC 4.99.1.1): MEALZ_RS17855 (WP_014150055.1, 359 aa)
- CysG2, Siroheme synthase (precorrin-2 oxidase/ferrochelatase domain) (COG1648; EC 1.3.1.76): MEALZ_RS07365 (WP_014147992.1, 460 aa), MEALZ_RS12885 (WP_014149083.1, 467 aa)
  precorrin-2 + NAD(+) = sirohydrochlorin + NADH + 2 H(+)
Not found in this genome: FldA (COG0716), HemY (COG1232)
